MapMan bin: Vesicle trafficking > post-Golgi trafficking > target membrane fusion > membrane fusion complexes > Qb-type SNARE components > Sec20-group component
Species: Avicennia marina
Database: MapMan bin assignment (PLAZA 5.0)
Identifier: 22.3.5.1.2.5
Parent bin: Vesicle trafficking > post-Golgi trafficking > target membrane fusion > membrane fusion complexes > Qb-type SNARE components

Genes assigned to this bin (1):
- MSTRG.9850
